One carbon pool by folate in Methanosarcina horonobensis HB-1 = JCM 15518
Subsystem of KBase model GCF_000970285.1, a genome-scale metabolic model of Methanosarcina horonobensis HB-1 = JCM 15518. It holds 6 reactions and 5 genes.
The model file names no subsystems; reactions are grouped by the subsystem or pathway that their identifiers have in BiGG, VMH, KEGG or MetaCyc, so a group may be only a fragment of its pathway.

1. 5-methyltetrahydrofolate:NADP+ oxidoreductase, EC 1.5.1.20
   NADP + 5-Methyltetrahydrofolate <-> NADPH + H+ + 5-10-Methylenetetrahydrofolate  (cytosol)
   Genes: MSHOH_RS16380

2. 5,10-methylenetetrahydrofolate:NADP+ oxidoreductase, EC 1.5.1.5
   NADP + 5-10-Methylenetetrahydrofolate <-> NADPH + 5-10-Methenyltetrahydrofolate  (cytosol)
   Genes: MSHOH_RS16395

3. 5,10-Methenyltetrahydrofolate 5-hydrolase(decyclizing), EC 3.5.4.9
   H2O + 5-10-Methenyltetrahydrofolate <-> H+ + 10-Formyltetrahydrofolate  (cytosol)
   Genes: MSHOH_RS16395

4. 5-methyltetrahydrofolate:NAD+ oxidoreductase, EC 1.5.1.20
   NAD + 5-Methyltetrahydrofolate <-> NADH + H+ + 5-10-Methylenetetrahydrofolate  (cytosol)
   Genes: MSHOH_RS16380

5. 5,6,7,8-Tetrahydrofolate:NADP+ oxidoreductase, EC 1.5.1.3
   NADP + Tetrahydrofolate <-> NADPH + H+ + Dihydrofolate  (cytosol)
   Genes: (MSHOH_RS04945 and MSHOH_RS13070) or folP [MSHOH_RS16390]

6. Dihydrofolate:NADP+ oxidoreductase, EC 1.5.1.3
   NADP + Dihydrofolate <-> NADPH + H+ + Folate  (cytosol)
   Genes: (MSHOH_RS04945 and MSHOH_RS13070) or folP [MSHOH_RS16390]